IMP biosynthesis via salvage pathway in Mitsuokella jalaludinii

Class: Purine metabolism. Proteins placed by automatic annotation (unreviewed entries).

Sub-pathway: IMP from hypoxanthine
Step 1 of 1: hypoxanthine phosphoribosyltransferase (EC 2.4.2.8). Genes: hpt (ERS852385_00135, A0A173W9P3)
  IMP + diphosphate = hypoxanthine + 5-phospho-alpha-D-ribose 1-diphosphate [RHEA:17973]
  GMP + diphosphate = guanine + 5-phospho-alpha-D-ribose 1-diphosphate [RHEA:25424]
